# Carotenoid biosynthesis - Caldimonas thermodepolymerans
KEGG pathway sthm00906
Organism: Caldimonas thermodepolymerans (Prokaryotes > Bacteria > Betaproteobacteria > Caldimonas)
Projected from a reference pathway through KEGG orthologs, so not all of it need apply to this organism.
Class: Metabolism > Metabolism of terpenoids and polyketides

Reactions:
- Geranylgeranyl diphosphate => Prephytoene diphosphate. 2 Geranylgeranyl diphosphate <=> Diphosphate + Prephytoene diphosphate (R02065, EC 2.5.1.32). Catalysed by 15-cis-phytoene synthase: hpnD (IS481_11015).
- Prephytoene diphosphate => 15-cis-Phytoene. Prephytoene diphosphate <=> Diphosphate + 15-cis-Phytoene (R04218, EC 2.5.1.32). Catalysed by 15-cis-phytoene synthase: hpnD.
- Prephytoene diphosphate => 15-cis-Phytoene. Prephytoene diphosphate <=> all-trans-Phytoene + Diphosphate (R07270, EC 2.5.1.32). Catalysed by 15-cis-phytoene synthase: hpnD.
